Organism: Paraburkholderia franconis. Proteins placed by automatic annotation (unreviewed entries).

Sub-pathway: menaquinol from 1,4-dihydroxy-2-naphthoate
Step 2 of 2: demethylmenaquinone methyltransferase (EC 2.1.1.163); 2-methoxy-6-polyprenyl-1,4-benzoquinol methylase (EC 2.1.1.201). Genes: ubiE (GCT13_03815, A0A7X1N653)
  a 2-demethylmenaquinol + S-adenosyl-L-methionine = a menaquinol + S-adenosyl-L-homocysteine + H(+) [RHEA:42640]
  a 2-methoxy-6-(all-trans-polyprenyl)benzene-1,4-diol + S-adenosyl-L-methionine = a 5-methoxy-2-methyl-3-(all-trans-polyprenyl)benzene-1,4-diol + S-adenosyl-L-homocysteine + H(+) [RHEA:28286]

Pathway: menaquinone biosynthesis (quinol/quinone metabolism) in Paraburkholderia franconis.
